# Naphthalene degradation - Corynebacterium casei
KEGG pathway ccg00626
Organism: Corynebacterium casei (Prokaryotes > Bacteria > Actinomycetota > Corynebacterium)
Genes are placed on KEGG's reference pathway by orthology. The organism may not use every step.
Class: Metabolism > Xenobiotics biodegradation and metabolism

[Reactions]
* 1-Hydroxymethylnaphthalene => 1-Naphthaldehyde. 1-Hydroxymethylnaphthalene + NAD+ <=> 1-Naphthaldehyde + NADH + H+ (R06917, EC 1.1.1.1). Catalysed by alcohol dehydrogenase, propanol-preferring: CCASEI_13985.
* (2-Naphthyl)methanol => 2-Naphthaldehyde. (2-Naphthyl)methanol + NAD+ <=> 2-Naphthaldehyde + NADH + H+ (R06927, EC 1.1.1.1). Catalysed by alcohol dehydrogenase, propanol-preferring: CCASEI_13985.

[Compounds on the reference map, across all species]
Catechol; Succinyl-CoA; 2,5-Dihydroxybenzoate; Salicylate; Naphthalene; (2-Naphthyl)methanol; 2,3-Dihydroxytoluene; Naphthalene-1,2-diol; 1-Hydroxy-2-naphthoate; cis-1,2-Dihydronaphthalene-1,2-diol; Salicylaldehyde; trans-o-Hydroxybenzylidenepyruvate; 2-Hydroxychromene-2-carboxylate; 4-Methylcatechol; 1-Methylnaphthalene; cis-1,2-Dihydroxy-1,2-dihydro-8-methylnaphthalene; 1,2-Dihydroxy-8-methylnaphthalene; 2-Hydroxy-8-methylchromene-2-carboxylate; 2-Hydroxy-3-methylbenzalpyruvate; 3-Methylsalicylaldehyde; 3-Methylsalicylate; 1-Hydroxymethylnaphthalene; 1-Naphthaldehyde; 1-Naphthoic acid; cis-1,2-Dihydroxy-1,2-dihydro-8-carboxynaphthalene; 1,2-Dihydroxy-8-carboxynaphthalene; 2-Carboxy-2-hydroxy-8-carboxychromene; 2-Hydroxy-3-carboxybenzalpyruvate; 3-Formylsalicylic acid; 2-Hydroxyisophthalic acid; 2-Methylnaphthalene; 2-Naphthaldehyde; 4-Formylsalicylic acid; 2-Naphthoic acid; cis-1,2-Dihydroxy-1,2-dihydro-7-methylnaphthalene; 4-Methylsalicylate; cis-1,2-Dihydroxy-1,2-dihydro-7-hydroxymethylnaphthalene; 1,2-Dihydroxy-7-hydroxymethylnaphthalene; 2-Hydroxy-7-hydroxymethylchromene-2-carboxylate; 2-Hydroxy-4-hydroxymethylbenzalpyruvate; 4-Hydroxymethylsalicylaldehyde; 4-Hydroxymethylsalicylate; 4-Hydroxymethylcatechol; 5,6,7,8-Tetrahydro-2-naphthoic acid; cis-2-Carboxycyclohexyl-acetic acid; Decahydro-2-naphthoic acid; Tetralin; 2-Naphtylmethylsuccinic acid; Naphthyl-2-methyl-succinyl-CoA; Naphthyl-2-methylene-succinyl-CoA; Naphthyl-2-hydroxymethyl-succinyl CoA; Naphthyl-2-oxomethyl-succinyl-CoA; 2-Naphthoyl-CoA; 1,6-Naphthalenedisulfonic acid; 2,6-Naphthalenedisulfonic acid; 1,2-Dihydroxynaphthalene-6-sulfonate; (Z)-4-(2-Hydroxy-5-sulfonatophenyl)-2-oxo-3-butenoate; 5-Sulfosalicylate; 1-Naphthalenesulfonic acid; 2-Naphthalenesulfonic acid

[Related pathways]
* Tyrosine metabolism; Benzoate degradation
